Alternate Carbon Metabolism in Flavobacterium anhuiense
Subsystem of KBase model GCF_001705175.1, a genome-scale metabolic model of Flavobacterium anhuiense. It holds 3 reactions and 12 genes.
The model file names no subsystems; reactions are grouped by the subsystem or pathway that their identifiers have in BiGG, VMH, KEGG or MetaCyc, so a group may be only a fragment of its pathway.

- H2O + LACT <=> D-Glucose + Galactose in the cytosol. Lactose galactohydrolase (EC 3.2.1.108, 3.2.1.23), encoded by BB050_RS16085 and lacZ and BB050_RS16650 and BB050_RS16145 and BB050_RS16435 and BB050_RS16575 and BB050_RS16440 and BB050_RS17410 and BB050_RS08810 and BB050_RS20475 and BB050_RS16570.
- Acetyl-CoA + Maltose => CoA + Acetyl-maltose in the cytosol. Acetyl-CoA:maltose O-acetyltransferase (EC 2.3.1.79), encoded by BB050_RS10725.
- 2 H+ + UMP + N-Acetyl-D-glucosamine1-phosphate => H2O + UDP-N-acetylglucosamine in the cytosol. UDP-N-acetyl-D-glucosamine pyrophosphohydrolase (periplasm) (EC 3.6.1.45), no gene assigned.